Organism: Haladaptatus halobius PSR5, genome GCF_020618475.1 (Euryarchaeota); 5 of 9 orthologous groups of one pathway present.

- UbiA, 4-hydroxybenzoate polyprenyltransferase (COG0382; EC 2.5.1.39): LIW51_RS05595 (WP_227376229.1, 275 aa), LIW51_RS08780 (WP_227373659.1, 293 aa), LIW51_RS30940 (WP_227379883.1, 283 aa), LIW51_RS35465 (WP_227380238.1, 281 aa)
- UbiD, 3-polyprenyl-4-hydroxybenzoate decarboxylase catalytic subunit (COG0043; EC 4.1.1.98): LIW51_RS17170 (WP_227377690.1, 461 aa), LIW51_RS17175 (WP_227377691.1, 500 aa)
- UbiH, 2-polyprenyl-6-methoxyphenol hydroxylase (COG0654; EC 1.14.13.240): LIW51_RS07745 (WP_227376618.1, 412 aa), LIW51_RS17350 (WP_227377723.1, 427 aa), LIW51_RS21915 (WP_227377161.1, 429 aa), LIW51_RS23370 (WP_227377483.1, 717 aa), LIW51_RS25305 (WP_227378894.1, 397 aa), LIW51_RS31480 (WP_227379986.1, 393 aa)
- AarF, Probable protein kinase of UbiI (COG0661): LIW51_RS11595 (WP_227374287.1, 557 aa)
- UbiG, 2-polyprenyl-6-hydroxyphenol methylase (COG2227; EC 2.1.1.222): LIW51_RS01665 (WP_227375526.1, 303 aa), LIW51_RS08660 (WP_227373638.1, 273 aa), LIW51_RS12675 (WP_227374480.1, 238 aa), LIW51_RS19075 (WP_227378031.1, 212 aa), LIW51_RS25395 (WP_227378912.1, 208 aa), LIW51_RS28585 (WP_227379410.1, 310 aa), LIW51_RS30440 (WP_227379794.1, 240 aa), LIW51_RS35320 (WP_227380212.1, 398 aa)
Not found in this genome: UbiC (COG3161), UbiX (COG0163), COQ7 (COG2941), COQ4 (COG5031)

Pathway or system: Ubiquinone biosynthesis.
